Organism: Marilutibacter aestuarii. Proteins placed by automatic annotation (unreviewed entries).

Sub-pathway: adenosylcobalamin from cob(II)yrinate a,c-diamide
Step 2 of 7: corrinoid adenosyltransferase (EC 2.5.1.17). Genes: FKV25_07270 (A0A508A852)
  2 cob(II)yrinate a,c diamide + reduced [electron-transfer flavoprotein] + 2 ATP = 2 adenosylcob(III)yrinate a,c-diamide + 2 triphosphate + oxidized [electron-transfer flavoprotein] + 3 H(+) [RHEA:11528]
  2 cob(II)alamin + reduced [electron-transfer flavoprotein] + 2 ATP = 2 adenosylcob(III)alamin + 2 triphosphate + oxidized [electron-transfer flavoprotein] + 3 H(+) [RHEA:28671]
Step 2 of 7: corrinoid adenosyltransferase (EC 2.5.1.17). Genes: cobO (FKV25_09780, A0A508ADX7)
  2 cob(II)alamin + reduced [electron-transfer flavoprotein] + 2 ATP = 2 adenosylcob(III)alamin + 2 triphosphate + oxidized [electron-transfer flavoprotein] + 3 H(+) [RHEA:28671]
  2 cob(II)yrinate a,c diamide + reduced [electron-transfer flavoprotein] + 2 ATP = 2 adenosylcob(III)yrinate a,c-diamide + 2 triphosphate + oxidized [electron-transfer flavoprotein] + 3 H(+) [RHEA:11528]
Step 5 of 7: adenosylcobinamide-phosphate guanylyltransferase (EC 2.7.7.62); adenosylcobinamide kinase (EC 2.7.1.156). Genes: cobU (FKV25_09805, A0A508A6F5)
  adenosylcob(III)inamide phosphate + GTP + H(+) = adenosylcob(III)inamide-GDP + diphosphate [RHEA:22712]
  adenosylcob(III)inamide + ATP = adenosylcob(III)inamide phosphate + ADP + H(+) [RHEA:15769]
  adenosylcob(III)inamide + GTP = adenosylcob(III)inamide phosphate + GDP + H(+) [RHEA:15765]
Step 7 of 7: adenosylcobinamide-GDP ribazoletransferase (EC 2.7.8.26). Genes: cobS (FKV25_09820, A0A508A3V0)
  alpha-ribazole + adenosylcob(III)inamide-GDP = adenosylcob(III)alamin + GMP + H(+) [RHEA:16049]
  alpha-ribazole 5'-phosphate + adenosylcob(III)inamide-GDP = adenosylcob(III)alamin 5'-phosphate + GMP + H(+) [RHEA:23560]

Sub-pathway: precorrin-2 from uroporphyrinogen III
Step 1 of 1: uroporphyrinogen-III C-methyltransferase (EC 2.1.1.107); precorrin-2 dehydrogenase (EC 1.3.1.76); sirohydrochlorin ferrochelatase (EC 4.99.1.4). Genes: cobA (FKV25_04940, A0A508AE62)
  uroporphyrinogen III + 2 S-adenosyl-L-methionine = precorrin-2 + 2 S-adenosyl-L-homocysteine + H(+) [RHEA:32459]
  precorrin-2 + NAD(+) = sirohydrochlorin + NADH + 2 H(+) [RHEA:15613]
  siroheme + 2 H(+) = sirohydrochlorin + Fe(2+) [RHEA:24360]

Not placed at a step:
Member: threonine-phosphate decarboxylase (EC 4.1.1.81). Genes: FKV25_09795 (A0A508ADW5)
  O-phospho-L-threonine + H(+) = (R)-1-aminopropan-2-yl phosphate + CO2 [RHEA:11492]
Other members. Genes: cobQ (FKV25_09800, A0A508A5D8), cobD (FKV25_09790, A0A508A5E6)

Pathway: adenosylcobalamin biosynthesis (cofactor biosynthesis) in Marilutibacter aestuarii.
